MapMan bin: RNA biosynthesis > RNA polymerase II-dependent transcription > transcription initiation > TFIIe basal transcription factor heterodimer > subunit beta
Species: Oryza sativa ssp. japonica
Database: MapMan bin assignment (PLAZA 5.0)
Identifier: 15.3.3.3.2
Parent bin: RNA biosynthesis > RNA polymerase II-dependent transcription > transcription initiation > TFIIe basal transcription factor heterodimer

Genes assigned to this bin (2):
- LOC4348554 (uncharacterized LOC4348554)
- LOC4331801 (uncharacterized LOC4331801)
